One subsystem of Oceanobacillus_SEED_model (itsamit/GCM), a genome-scale metabolic model of Oceanobacillus sp. 143: 24 reactions and 65 genes.
The model file names no subsystems; reactions are grouped by the subsystem or pathway that their identifiers have in BiGG, VMH, KEGG or MetaCyc, so a group may be only a fragment of its pathway.

1. ATP oxaloacetate carboxy lyase transphosphorylatingphosphoenolpyruvate forming, EC 4.1.1.49
   ATP + Oxaloacetate => ADP + CO2 + Phosphoenolpyruvate  (cytosol_0)
   Genes: fig|6666666.1000604.peg.4277 or fig|6666666.1000604.peg.4279 or fig|6666666.1000604.peg.4278

2. ITP oxaloacetate carboxy lyase adding ITP phosphoenolpyruvate forming, EC 4.1.1.32
   Oxaloacetate + ITP <=> CO2 + Phosphoenolpyruvate + IDP  (cytosol_0)
   Genes: fig|6666666.1000604.peg.2835

3. ATP pyruvate 2 O phosphotransferase, EC 2.7.1.40
   ATP + Pyruvate <=> ADP + Phosphoenolpyruvate + H+  (cytosol_0)
   Genes: fig|6666666.1000604.peg.3979 or fig|6666666.1000604.peg.3977 or fig|6666666.1000604.peg.3978

4. 2 phospho D glycerate hydro lyase phosphoenolpyruvate forming, EC 4.2.1.11
   2-Phospho-D-glycerate <=> H2O + Phosphoenolpyruvate  (cytosol_0)
   Genes: fig|6666666.1000604.peg.4492 or fig|6666666.1000604.peg.4491 or fig|6666666.1000604.peg.2073 or fig|6666666.1000604.peg.2074 or fig|6666666.1000604.peg.2075

5. Salicin 6-phosphate glucohydrolase, EC 3.2.1.86
   H2O + Salicin-6P => beta-D-Glucose (cpd00863_c0) + Saligenin  (cytosol_0)
   Genes: fig|6666666.1000604.peg.6101 or fig|6666666.1000604.peg.6099 or fig|6666666.1000604.peg.5577 or fig|6666666.1000604.peg.5410 or fig|6666666.1000604.peg.5101 or fig|6666666.1000604.peg.5102 or fig|6666666.1000604.peg.5409 or fig|6666666.1000604.peg.5103 or fig|6666666.1000604.peg.6100 or fig|6666666.1000604.peg.5411 or fig|6666666.1000604.peg.6099 or fig|6666666.1000604.peg.6101 or fig|6666666.1000604.peg.5102 or fig|6666666.1000604.peg.5101 or fig|6666666.1000604.peg.5577 or fig|6666666.1000604.peg.5410 or fig|6666666.1000604.peg.5409 or fig|6666666.1000604.peg.5103 or fig|6666666.1000604.peg.5411 or fig|6666666.1000604.peg.6100

6. beta-D-Glucose 6-phosphate ketol-isomerase, EC 5.3.1.9
   beta-D-Glucose (cpd00863_c0) <=> D-fructose-6-phosphate  (cytosol_0)
   Genes: fig|6666666.1000604.peg.4318 or fig|6666666.1000604.peg.411 or fig|6666666.1000604.peg.4317 or fig|6666666.1000604.peg.4316

7. ATP beta D glucose 6 phosphotransferase, EC 2.7.1.1, 2.7.1.2
   ATP + beta-D-Glucose (cpd00190_c0) <=> ADP + H+ + beta-D-Glucose (cpd00863_c0)  (cytosol_0)
   Genes: fig|6666666.1000604.peg.3601 or fig|6666666.1000604.peg.5450 or fig|6666666.1000604.peg.3602

8. alpha-D-Glucose 6-phosphate ketol-isomerase, EC 5.1.3.15, 5.3.1.9
   D-glucose-6-phosphate <=> beta-D-Glucose (cpd00863_c0)  (cytosol_0)
   Genes: fig|6666666.1000604.peg.4318 or fig|6666666.1000604.peg.4316 or fig|6666666.1000604.peg.4317 or fig|6666666.1000604.peg.411

9. GTP oxaloacetate carboxy lyase adding GTPphosphoenolpyruvate forming, EC 4.1.1.32
   Oxaloacetate + GTP => CO2 + GDP + Phosphoenolpyruvate  (cytosol_0)
   Genes: fig|6666666.1000604.peg.2835

10. (S)-Lactate:NAD+ oxidoreductase, EC 1.1.1.27
   NAD + L-Lactate <=> NADH + Pyruvate + H+  (cytosol_0)
   Genes: fig|6666666.1000604.peg.5255 or fig|6666666.1000604.peg.6092 or fig|6666666.1000604.peg.6092 or fig|6666666.1000604.peg.5255

11. pyruvate thiamin diphosphate acetaldehydetransferase decarboxylating, EC 1.2.4.1, 2.2.1.6, 4.1.1.1
   Pyruvate + TPP + H+ => CO2 + 2-Hydroxyethyl-ThPP  (cytosol_0)
   Genes: (fig|6666666.1000604.peg.4843 and (fig|6666666.1000604.peg.4844 or fig|6666666.1000604.peg.4845)) or (fig|6666666.1000604.peg.2686 and fig|6666666.1000604.peg.2685)

12. 2-(alpha-Hydroxyethyl)thiamine diphosphate:lipoamide, EC 1.2.4.1
   Lipoamide + 2-Hydroxyethyl-ThPP <=> TPP + S-Acetyldihydrolipoamide  (cytosol_0)
   Genes: fig|6666666.1000604.peg.2685 and fig|6666666.1000604.peg.2686

13. acetyl-CoA:enzyme N6-(dihydrolipoyl)lysine S-acetyltransferase, EC 2.3.1.12
   Acetyl-CoA + Dihydrolipoamide <=> CoA + S-Acetyldihydrolipoamide  (cytosol_0)
   Genes: fig|6666666.1000604.peg.2687

14. Arbutin 6-phosphate glucohydrolase, EC 3.2.1.86
   H2O + Arbutin-6P => Quinol + beta-D-Glucose (cpd00863_c0)  (cytosol_0)
   Genes: fig|6666666.1000604.peg.5411 or fig|6666666.1000604.peg.6100 or fig|6666666.1000604.peg.5103 or fig|6666666.1000604.peg.5409 or fig|6666666.1000604.peg.5101 or fig|6666666.1000604.peg.5102 or fig|6666666.1000604.peg.5410 or fig|6666666.1000604.peg.5577 or fig|6666666.1000604.peg.6101 or fig|6666666.1000604.peg.6099 or fig|6666666.1000604.peg.6101 or fig|6666666.1000604.peg.6099 or fig|6666666.1000604.peg.5410 or fig|6666666.1000604.peg.5577 or fig|6666666.1000604.peg.5101 or fig|6666666.1000604.peg.5102 or fig|6666666.1000604.peg.5103 or fig|6666666.1000604.peg.5409 or fig|6666666.1000604.peg.6100 or fig|6666666.1000604.peg.5411

15. 2-Phospho-D-glycerate 2,3-phosphomutase, EC 5.4.2.1, 5.4.2.11, 5.4.2.12
   2-Phospho-D-glycerate <=> 3-Phosphoglycerate  (cytosol_0)
   Genes: fig|6666666.1000604.peg.2278 or fig|6666666.1000604.peg.4495 or fig|6666666.1000604.peg.4493 or fig|6666666.1000604.peg.4494 or fig|6666666.1000604.peg.4496

16. ATP:3-phospho-D-glycerate 1-phosphotransferase, EC 2.7.2.3
   ATP + 3-Phosphoglycerate <=> ADP + 1,3-Bisphospho-D-glycerate  (cytosol_0)
   Genes: fig|6666666.1000604.peg.4499 or fig|6666666.1000604.peg.4498

17. D-Glyceraldehyde-3-phosphate:NAD+ oxidoreductase(phosphorylating), EC 1.2.1.12, 1.2.1.59
   NAD + Phosphate + Glyceraldehyde3-phosphate <=> NADH + H+ + 1,3-Bisphospho-D-glycerate  (cytosol_0)
   Genes: fig|6666666.1000604.peg.4501 or fig|6666666.1000604.peg.4500

18. 3 phospho D glycerate 1 2 phosphomutase, EC 5.4.2.1, 5.4.2.4
   H+ + 1,3-Bisphospho-D-glycerate <=> DPG  (cytosol_0)
   Genes: fig|6666666.1000604.peg.5884

19. D-Glyceraldehyde-3-phosphate:NADP+ oxidoreductase(phosphorylating), EC 1.2.1.13, 1.2.1.59
   NADPH + H+ + 1,3-Bisphospho-D-glycerate => NADP + Phosphate + Glyceraldehyde3-phosphate  (cytosol_0)
   Genes: fig|6666666.1000604.peg.1605 or fig|6666666.1000604.peg.5204 or fig|6666666.1000604.peg.5205

20. D glyceraldehyde 3 phosphate aldose ketose isomerase, EC 5.3.1.1
   Glyceraldehyde3-phosphate <=> Glycerone-phosphate  (cytosol_0)
   Genes: fig|6666666.1000604.peg.4497

21. Ethanol:NAD+ oxidoreductase, EC 1.1.1.1, 1.1.1.71
   NAD + Ethanol <=> NADH + H+ + Acetaldehyde  (cytosol_0)
   Genes: fig|6666666.1000604.peg.4918 or fig|6666666.1000604.peg.1793 or fig|6666666.1000604.peg.2637 or fig|6666666.1000604.peg.2639 or fig|6666666.1000604.peg.2638 or fig|6666666.1000604.peg.2638 or fig|6666666.1000604.peg.4918 or fig|6666666.1000604.peg.2637 or fig|6666666.1000604.peg.1793 or fig|6666666.1000604.peg.2639

22. Acetaldehyde:NAD+ oxidoreductase, EC 1.2.1.3, 1.2.1.5
   H2O + NAD + Acetaldehyde => NADH + Acetate + 2 H+  (cytosol_0)
   Genes: fig|6666666.1000604.peg.464 or fig|6666666.1000604.peg.1435 or fig|6666666.1000604.peg.3500 or fig|6666666.1000604.peg.1906 or fig|6666666.1000604.peg.3501

23. alpha-D-Glucose 1-phosphate 1,6-phosphomutase, EC 5.4.2.2, 5.4.2.5
   Glucose-1-phosphate <=> D-glucose-6-phosphate  (cytosol_0)
   Genes: fig|6666666.1000604.peg.5059 or fig|6666666.1000604.peg.5886 or fig|6666666.1000604.peg.5060

24. D glucose 1 epimerase, EC 5.1.3.3
   D-Glucose <=> beta-D-Glucose (cpd00190_c0)  (cytosol_0)
   Genes: fig|6666666.1000604.peg.5572

Genes: fig|6666666.1000604.peg.4277, fig|6666666.1000604.peg.4279, fig|6666666.1000604.peg.4278, fig|6666666.1000604.peg.2685, fig|6666666.1000604.peg.2686, fig|6666666.1000604.peg.2835, fig|6666666.1000604.peg.3979, fig|6666666.1000604.peg.3977, fig|6666666.1000604.peg.3978, fig|6666666.1000604.peg.6101, fig|6666666.1000604.peg.6099, fig|6666666.1000604.peg.5577, fig|6666666.1000604.peg.5410, fig|6666666.1000604.peg.5101, fig|6666666.1000604.peg.5102, fig|6666666.1000604.peg.5409, fig|6666666.1000604.peg.5103, fig|6666666.1000604.peg.6100, fig|6666666.1000604.peg.5411, fig|6666666.1000604.peg.4501, fig|6666666.1000604.peg.4500, fig|6666666.1000604.peg.464, fig|6666666.1000604.peg.1435, fig|6666666.1000604.peg.3500, fig|6666666.1000604.peg.1906, fig|6666666.1000604.peg.3501, fig|6666666.1000604.peg.4318, fig|6666666.1000604.peg.411, fig|6666666.1000604.peg.4317, fig|6666666.1000604.peg.4316, fig|6666666.1000604.peg.5255, fig|6666666.1000604.peg.6092, fig|6666666.1000604.peg.4497, fig|6666666.1000604.peg.2687, fig|6666666.1000604.peg.3601, fig|6666666.1000604.peg.5450, fig|6666666.1000604.peg.3602, fig|6666666.1000604.peg.4499, fig|6666666.1000604.peg.4498, fig|6666666.1000604.peg.2278, fig|6666666.1000604.peg.4495, fig|6666666.1000604.peg.4493, fig|6666666.1000604.peg.4494, fig|6666666.1000604.peg.4496, fig|6666666.1000604.peg.4918, fig|6666666.1000604.peg.1793, fig|6666666.1000604.peg.2637, fig|6666666.1000604.peg.2639, fig|6666666.1000604.peg.2638, fig|6666666.1000604.peg.4843, fig|6666666.1000604.peg.4844, fig|6666666.1000604.peg.4845, fig|6666666.1000604.peg.4492, fig|6666666.1000604.peg.4491, fig|6666666.1000604.peg.2073, fig|6666666.1000604.peg.2074, fig|6666666.1000604.peg.2075, fig|6666666.1000604.peg.5884, fig|6666666.1000604.peg.1605, fig|6666666.1000604.peg.5204, fig|6666666.1000604.peg.5205, fig|6666666.1000604.peg.5059, fig|6666666.1000604.peg.5886, fig|6666666.1000604.peg.5060, fig|6666666.1000604.peg.5572

Subsystem: Glycolysis / Gluconeogenesis